Organism: Amborella trichopoda
Source: MapMan bin assignment (PLAZA 5.0)

Architectural protein (11):
ATR1100G049, ATR0807G249, ATR0124G023, ATR0661G320, ATR0693G224, ATR0800G037, ATR0315G115, ATR0585G098, ATR0751G203, ATR0618G150, ATR1145G108

MapMan bin: Chromatin organisation > chromatin structure > DNA bending
Identifier: 12.1.3
Parent bin: Chromatin organisation > chromatin structure
Child terms with annotated genes: Chromatin organisation > chromatin structure > DNA bending > architectural protein (HMG-B) (11)
